(R)-pantothenate biosynthesis in Paracoccus solventivorans

Class: Cofactor biosynthesis. Proteins placed by automatic annotation (unreviewed entries).

Sub-pathway: (R)-pantoate from 3-methyl-2-oxobutanoate
Step 1 of 2: 3-methyl-2-oxobutanoate hydroxymethyltransferase (EC 2.1.2.11). Genes: panB (SAMN05444389_101617, A0A1M7DWQ4)
  (6R)-5,10-methylene-5,6,7,8-tetrahydrofolate + 3-methyl-2-oxobutanoate + H2O = 2-dehydropantoate + (6S)-5,6,7,8-tetrahydrofolate [RHEA:11824]

Sub-pathway: (R)-pantothenate from (R)-pantoate and beta-alanine
Step 1 of 1: pantoate--beta-alanine ligase (AMP-forming) (EC 6.3.2.1). Genes: panC (SAMN05444389_10468, A0A1M7GDP3)
  (R)-pantoate + beta-alanine + ATP = (R)-pantothenate + AMP + diphosphate + H(+) [RHEA:10912]
